Regulon: MYB3R-5 targets
Species: Arabidopsis thaliana
Database: PlantRegMap
Transcription factor gene: AT5G02320
Family: MYB
Product: myb domain protein 3r-5
Method: promoter motif matches that lie in conserved elements or pass the FunTFBS conservation filter

Targets with a functional binding site (FunTFBS) (96):
AT3G53730, KRP2, AT3G03140, AT3G43110, QWRF6, CYCB2;2, AT2G22122, PAL2, AT4G17000, ENODL13, AT1G31335, CHR11, AT1G30690, AT3G18640, 3xHMG-box1, SDG35, MAD2, AT3G14190, AT1G77250, AFB2, AT5G13845, UVR3, AT5G40490, SPP2, MIR166f,
AT3G03130, ASN2, AFB3, AT5G03870, PME5, CYCB2;1, AT3G05230, AT1G18550, AGO4, AT1G04030, SNRK2.5, CDKD1;1, TTN1, TBL4, SHI, AT3G09980, UBC22, MYB77, AT5G36800, AT3G52110, AT3G48210, AT4G32920, AT4G28260, AT3G62710, AT1G04380,
LHCB4.1, AT1G26270, XT1, AT1G77660, AT1G14260, AT3G56810, XT2, CYCB2;4, CDC20.2, AT4G30130, AT1G16080, AT1G15730, ATN, AGP17, AT3G51280, AT4G38060, AT4G24265, CYC1BAT, ASN3, TLP8, AT5G05965, AT2G45290, AT2G16270, AT1G06070, AT3G51720,
CDKB2;2, AT3G26050, AT5G03330, NIP5;1, AT5G36710, NACA3, ROC3, CYCB1;3, AT4G02800, AT1G67238, AT5G38300, TPX2, AGP1, AT3G17020, PAL1, TAS3, AT4G33590, AT5G53730, AT4G15140, CRN, CYCB2;3

Targets with a motif in a conserved element (200):
NOA1, AT5G40460, HTA12, AT1G69520, AT5G14860, MAPR3, AT2G20590, AT1G33330, HON4, AT3G26115, PDE337, AT3G57600, AT2G30350, AT1G62450, CAT8, EDE1, AT1G62780, AT2G42110, AT1G70950, AT5G10400, IMK2, AT5G53050, NRT2:1, AT1G23790, AT5G63130,
SKIP5, AT5G48310, ABCB23, AT5G56120, AT1G76020, AT2G05753, AT4G01960, RbcX2, AT2G45780, EXPB3, ATMG00460, TOP3A, AT3G19615, AT1G07520, AT1G74460, APK, HPR, ATXRCC1, DIN10, CLUB, CSLD5, FAH1, ENODL3, AT5G25520, PGPS2,
AT1G62310, HAP2, AT5G25510, ENOC, CMPG1, AT3G02640, AT5G66330, AT1G75640, AT3G51940, AT1G70340, SYP111, AT4G35725, AT5G04250, RD28, AT4G28230, MRLK, PATL1, AT2G43110, AT2G07794, AT3G26380, AT3G03440, KLCR1, SSE1, CDKD1;3, PnsB5,
PHOS32, MYBR1, AT3G15550, AT3G02120, CDC20.1, FBS1, AT4G35730, AT4G01810, AGP18, PRHA, AT3G48480, AT2G24240, AT3G02840, WRKY17, AT1G68350, AT4G03600, AT1G67035, TIC, AT5G13100, AT1G75388, AT2G02960, ROPGEF2, AT1G22270, HAI1, AT2G45695,
AT1G26290, AT1G30600, AT4G01730, PDV2, TUB7, GC1, AT5G07040, AT1G22040, FIB, AT3G61100, AT2G37420, AT5G15500, AT5G18700, EXPB2, RBL7, GH3.3, AT5G03944, MSL4, TRM27, AT5G15510, CSP41A, RDR2, AT4G14320, AT2G28605, MK,
AT4G40030, OTP51, AT5G16250, NSH4, AT2G23530, ENODL14, PHT4;6, BUBR1, DAZ3, BDG1, ftsh7, BRU6, AT5G17160, AT2G37070, AT3G55430, AT1G01830, AT5G27440, MAP2A, AT2G34190, ZYP1a, BGLU15, AT5G18880, AT4G36660, AT5G18710, AT3G51230,
AT1G30860, CYCA1;1, WRKY33, AT1G21680, AT1G01880, HAI2, ENODL4, XTH9, AT5G49138, AT4G32910, AT5G61190, AT5G44040, AUR1, PMM, HON5, AT1G67920, AT4G32900, AT3G58110, AT5G23400, PDCB5, RPB5E, DiT1, AT2G19090, AT5G25590, AT1G67340,
AT4G08630, BIP1, MSL6, ELF9, AT4G03610, AT3G05270, FCLY, AT4G14330, bZIP44, TMKL1, AT3G51930, CDC48C, AT4G18950, AT5G45700, TRA2, CAB2, AT3G56270, AT3G61111, VAB1, SKIP2, RS27A, XK-1, ATSMC2, UGP2, AAE13
